EMBL GEMs Chryseobacterium indologenes AA5, a genome-scale metabolic model of Chryseobacterium indologenes AA5: subsystems with one or two reactions
The model file names no subsystems; reactions are grouped by the subsystem or pathway that their identifiers have in BiGG, VMH, KEGG or MetaCyc, so a group may be only a fragment of its pathway.

1. 2 succinyl 6 hydroxy 2 4 cyclohexadiene 1 carboxylate synthase, EC 2.2.1.9, 2.5.1.64, 4.1.1.71
   2-Oxoglutarate + H+ + Isochorismate => 2-Succinyl-6-hydroxy-2,4-cyclohexadiene-1-carboxylate + CO2 + Pyruvate  (cytosol)
   Genes: WP_079243571.1
Subsystem: Ubiquinone and other terpenoid-quinone biosynthesis

1. 3 Hydroxyacyl ACPCoA Transacylase
   (R)-3-Hydroxydodecanoyl-[acyl-carrier protein] + CoA <=> Acyl carrier protein + (R)-3-Hydroxydodecanoyl-CoA  (cytosol)
2. R  Hydroxyacyl CoANADP oxidoreductase
   3-Oxododecanoyl-CoA + H+ + NADPH <=> NADP+ + (R)-3-Hydroxydodecanoyl-CoA  (cytosol)
   Genes: WP_079240252.1
Subsystem: PHAs Metabolism

1. 3-oxoadipyl-CoA thiolase, EC 2.3.1.174
   CoA + 3-Oxoadipyl-CoA => Acetyl-CoA + Succinyl-CoA  (cytosol)
   Genes: WP_079240352.1
Subsystem: Benzoate degradation

1. 4-Aminobutyraldehyde:NAD+ oxidoreductase, EC 1.2.1.3
   4-Aminobutanal + H2O + NADP+ => 4-Aminobutanoate + 2 H+ + NADPH  (cytosol)
   Genes: WP_079242775.1
Subsystem: Urea cycle and metabolism of amino groups

1. Phosphoacetylglucosamine mutase, EC 5.4.2.3
   N-Acetyl-D-glucosamine 6-phosphate <=> N-Acetyl-D-glucosamine 1-phosphate  (cytosol)
Subsystem: Aminosugars metabolism

1. Acetyl-CoA synthase (propionate), EC 6.2.1.17
   ATP + CoA + Propionate (n-C3:0) => AMP + Propanoyl-CoA + Diphosphate  (cytosol)
   Genes: WP_079241211.1
2. (S)-Methylmalonate semialdehyde:NAD+ oxidoreductase (CoA-propanoylating), EC 1.2.1.27
   CoA + NAD+ + (S)-Methylmalonate semialdehyde => CO2 + NADH + Propanoyl-CoA  (cytosol)
   Genes: WP_079240732.1
Subsystem: Propanoate metabolism

1. Deoxycytidine kinase, EC 2.7.1.145, 2.7.1.213, 2.7.1.74
   ATP + Deoxycytidine => ADP + DCMP + H+  (cytosol)
   Genes: WP_002977952.1
Subsystem: Nucleotides and nucleic acids

1. Adenylate kinase (d form)
   DAMP + DATP <=> 2 DADP  (cytosol)
   Genes: WP_079240761.1
2. Sulfate adenylyltransferase, EC 2.7.7.4
   ATP + H+ + Sulfate => Adenosine 5'-phosphosulfate + Diphosphate  (cytosol)
   Genes: WP_079241733.1 and WP_079241734.1
Subsystem: Nucleotides

1. Phosphoribosylaminoimidazole carboxylase, EC 4.1.1.21
   5-amino-1-(5-phospho-D-ribosyl)imidazole + CO2 <=> 5-amino-1-(5-phospho-D-ribosyl)imidazole-4-carboxylate + H+  (cytosol)
   Genes: WP_034699885.1 and WP_079242677.1
Subsystem: IMP Biosynthesis

1. Pyruvate dehydrogenase (dihydrolipoamide dehydrogenase) reversible, EC 1.8.1.4
   NAD+ + Dihydrolipoamide => H+ + NADH + Lipoamide  (cytosol)
   Genes: WP_047429636.1
2. Oxoglutarate dehydrogenase (lipoamide), EC 1.2.4.2
   2-Oxoglutarate + H+ + Lipoamide <=> CO2 + S Succinyldihydrolipoamide  (cytosol)
   Genes: WP_079241884.1
Subsystem: TCA cycle

1. Alcohol dehydrogenase  glycerol  NADP, EC 1.1.1.72
   D-Glyceraldehyde + H+ + NADPH => Glycerol + NADP+  (cytosol)
   Genes: WP_079240657.1
2. D-Glyceraldehyde dehydrogenase, EC 1.2.1.3
   D-Glyceraldehyde + H2O + NAD+ => (R)-Glycerate + 2 H+ + NADH  (cytosol)
   Genes: WP_079241879.1 or WP_079242775.1
Subsystem: Glycerolipid metabolism

1. Peroxidase (multiple substrates), EC 1.11.1.7
   Hydrogen peroxide + Methanol => Formaldehyde + 2 H2O  (cytosol)
   Genes: WP_079243052.1
2. Aldehyde dehydrogenase  formaldehyde  NAD, EC 1.2.1.46
   Formaldehyde + H2O + NAD+ => Formate + 2 H+ + NADH  (cytosol)
   Genes: WP_079243250.1
Subsystem: Redox Metabolism

1. Aldehyde dehydrogenase (indole-3-acetaldehyde, NAD), EC 1.2.1.3
   H2O + NAD+ + Indole 3 acetaldehyde => 2 H+ + NADH + Indole 3 acetate  (cytosol)
   Genes: WP_079241879.1
2. Tryptophan transaminase, EC 2.6.1.27
   2-Oxoglutarate + L-Tryptophan <=> L-Glutamate + Indolepyruvate  (cytosol)
   Genes: WP_079241637.1 or WP_079241685.1 or WP_079241828.1
Subsystem: Tryptophan metabolism

1. Amylose hydrolysis by alpha-1,4-amylase
   199 H2O + Amylose (n=300 repeat units, alpha-1,4-glc) => 100 D-Glucose + 100 Maltose  (extracellular space)
   Genes: WP_079241163.1
Subsystem: Starch metabolism

1. Anthranilate synthase 2, EC 4.1.3.27
   Chorismate + Ammonium => Anthranilate + H+ + H2O + Pyruvate  (cytosol)
   Genes: WP_079241105.1 and WP_079241106.1
Subsystem: Phenylalanine, tyrosine and tryptophan biosynthesis

1. Arabinose reductase, EC 1.1.1.2, 1.1.1.21
   L-Arabinose + H+ + NADPH <=> NADP+ + L Arabinitol  (cytosol)
   Genes: WP_079240665.1
2. FORAMD, EC 3.5.1.49
   H2O + Formamide => Formate + Ammonium  (cytosol)
Subsystem: Carbohydrates and related molecules

1. Arginase, EC 3.5.3.1
   L-Arginine + H2O => Ornithine + Urea  (cytosol)
   Genes: WP_079241909.1
Subsystem: Urea cycle/amino group metabolism

1. Betaine-aldehyde dehydrogenase, EC 1.2.1.8
   Betaine aldehyde + H2O + NADP+ => Glycine betaine + 2 H+ + NADPH  (cytosol)
   Genes: WP_079241726.1
2. CHOLINE-SULFATASE-RXN, EC 3.1.6.6
   H2O + Choline sulfate => Choline + H+ + Sulfate  (cytosol)
   Genes: WP_079240551.1
Subsystem: Alternate Carbon and Nitrogen source, Amines and Polyamines Metabolism

1. Beta-glucosidase, EC 3.2.1.74
   H2O + Cellobiose => 2 D-Glucose  (cytosol)
   Genes: WP_079242384.1 or WP_079242436.1
2. Alpha,alpha-trehalase, EC 3.2.1.28
   H2O + Trehalose => 2 D-Glucose  (extracellular space)
   Genes: WP_079243095.1
Subsystem: Starch and sucrose metabolism

1. Choline dehydrogenase, EC 1.1.1.1
   Choline + NAD+ => Betaine aldehyde + H+ + NADH  (cytosol)
2. G glutamyltransferase, EC 2.3.2.2
   L-Alanine + Reduced glutathione => Cys-Gly + 5 L Glutamyl L alanine  (cytosol)
   Genes: WP_079241118.1
Subsystem: Other Amino Acid Metabolism

1. Cyanophycinase
   2 H2O + Cyanophycin (multi-Larginyl-poli [L--aspartic acid]) polimer (n+2) => L-Arginine + L-Aspartate + Cyanophycin (multi-Larginyl-poli [L--aspartic acid]) polimer (n)  (cytosol)
   Genes: WP_034695508.1
2. Cyanophycin sinthetase
   L-Arginine + L-Aspartate + 2 ATP + Cyanophycin (multi-Larginyl-poli [L--aspartic acid]) polimer (n) => 2 ADP + 2 H+ + 2 Phosphate + Cyanophycin (multi-Larginyl-poli [L--aspartic acid]) polimer (n+2)  (cytosol)
   Genes: WP_079241898.1
Subsystem: cyanophycin metabolism

1. Menauinol oxidase  72 protons
   4 H+ [cytosol] + 0.5 O2 [cytosol] + Menaquinol 7 [cytosol] => H2O [cytosol] + 4 H+ [extracellular space] + Menaquinone 7 [cytosol]
2. NADH dehydrogenase  Menaquinone 7  no proton
   H+ + NADH + Menaquinone 7 => NAD+ + Menaquinol 7  (cytosol)
   Genes: WP_079243132.1
Subsystem: Membrane bioenergetics

1. Dihydroneopterin aldolase
   Dihydroneopterin => Glycolaldehyde + 2 Amino 4 hydroxy 6 hydroxymethyl 7 8 dihydropteridine  (cytosol)
   Genes: WP_079243111.1
2. Dihydropteroate synthase
   4-Aminobenzoate + 2 Amino 4 hydroxy 6 hydroxymethyl 7 8 dihydropteridine => Dihydropteroate + H2O  (cytosol)
   Genes: WP_079240964.1 or WP_079243078.1
Subsystem: Folate biosynthesis

1. DHORD3, EC 1.3.3.1
   (S)-Dihydroorotate + Menaquinone 6 <=> Orotate + Menaquinol 6  (cytosol)
   Genes: WP_079240066.1
Subsystem: UTP/CTP de novo Synthesis

1. 1,2-Dihydroxy-1,2-dihydrophenylacetyl-CoA Hydratase/Isomerase/Ketothiolase complex
   CoA + 2 H2O + 1,2-Dihydroxy-1,2-dihydrophenylacetyl-CoA => (3S)-3-Hydroxyadipyl-CoA + Acetyl-CoA + H+ + H2  (cytosol)
   Genes: WP_079240349.1 and WP_079240352.1 and WP_079240354.1
Subsystem: Phenylacetyl-CoA pathway

1. Decaprenyl synthase, EC 2.5.1.91
   Farnesyl diphosphate + 7 Isopentenyl diphosphate => 7 Diphosphate + All trans Decaprenyl diphosphate  (cytosol)
   Genes: WP_034692407.1
2. Undecaprenyl-diphosphate synthase
   Isopentenyl diphosphate + All trans Decaprenyl diphosphate => Diphosphate + Undecaprenyl diphosphate  (cytosol)
   Genes: WP_034692407.1
Subsystem: Polyprenyl Metabolism

1. Glycine cleavage complex, EC 2.1.2.10
   5,6,7,8-Tetrahydrofolate + S Aminomethyldihydrolipoylprotein => 5,10-Methylenetetrahydrofolate + Ammonium + Dihydrolipolprotein  (cytosol)
   Genes: WP_079241131.1 or (WP_065401025.1 and WP_079241131.1)
Subsystem: One carbon pool by folate

1. Glucan hydrolysis by beta-1,4- and beta-1,3 glucosidase
   3 H2O + Beta-1,3/1,4-glucan (Barley, n=4, Glc beta1->3,4 Glc) => 4 D-Glucose  (cytosol)
   Genes: WP_079241422.1 or WP_079242384.1 or WP_079242436.1
2. Glucan hydrolysis by beta-1,4- and beta-1,3 glucosidase
   5 H2O + Beta-1,3/1,4-glucan (Barley, n=6, Glc beta1->3,4 Glc) => 6 D-Glucose  (cytosol)
   Genes: WP_079241422.1 or WP_079242384.1 or WP_079242436.1
Subsystem: Glucan Metabolism

1. Glyoxylate oxidase
   Glyoxylate + H2O + NAD+ => 2 H+ + NADH + Oxalate  (cytosol)
   Genes: WP_079242775.1
Subsystem: Glyoxylate and dicarboxylate metabolism

1. Glycolate dehydrogenase (NAD), EC 1.1.1.79
   Glyoxylate + H+ + NADH => Glycolate + NAD+  (cytosol)
   Genes: WP_079241658.1 or WP_079242192.1
2. Glycolate dehydrogenase (NADP), EC 1.1.1.79
   Glyoxylate + H+ + NADPH => Glycolate + NADP+  (cytosol)
   Genes: WP_079242192.1
Subsystem: Glyoxylate Metabolism

1. Glycogen hydrolysis by samylases
   1124 H2O + Glycogen (n=1500 repeat units) (glc alpha 1,4/6 glc) => 750 D-Glucose + 375 Maltose  (extracellular space)
   Genes: WP_079241163.1
Subsystem: Glycogen Metabolism

1. Glyoxalase I; Ni-dependent, EC 4.4.1.5
   (R)-S-Lactoylglutathione <=> Reduced glutathione + Methylglyoxal  (cytosol)
   Genes: WP_079242431.1
Subsystem: Calvin cycle/Pentose phosphate pathway

1. Glutathione peridoxase, EC 1.11.1.9
   2 Reduced glutathione + Hydrogen peroxide => Oxidized glutathione + 2 H2O  (cytosol)
   Genes: WP_079241824.1
2. 5-Oxoproline amidohydrolase (ATP-hydrolysing) (ir), EC 3.5.2.9
   ATP + 2 H2O + 5-Oxoproline => ADP + L-Glutamate + H+ + Phosphate  (cytosol)
Subsystem: Glutathione metabolism

1. HCO3 equilibration reaction, EC 4.2.1.1
   CO2 + H2O <=> H+ + Bicarbonate  (cytosol)
   Genes: WP_079240140.1 or WP_079240141.1 or WP_099049845.1 (can also be spontaneous)
Subsystem: Butanoate metabolism

1. Hydroxymethylglutaryl-CoA lyase, EC 4.1.3.4
   Hydroxymethylglutaryl CoA => Acetoacetate + Acetyl-CoA  (cytosol)
   Genes: WP_079243762.1
Subsystem: Terpenoid backbone biosynthesis

1. B-ketoacyl synthetase (palmitate, n-C16:0), EC 2.3.1.85
   Acetyl-CoA + 20 H+ + 7 Malonyl-CoA + 14 NADPH => 7 CO2 + 8 CoA + 6 H2O + Hexadecanoate (n-C16:0) + 14 NADP+  (cytosol)
   Genes: WP_079240071.1 and WP_079241540.1
Subsystem: Fatty acid elongation

1. Lactate dehydrogenase
   Menaquinol 8 + 2 Pyruvate + Dihydrolipoyl carrier protein LarG <=> 2 D-Lactate + Menaquinone 8 + Lipoyl carrier protein LarG  (cytosol)
Subsystem: Anaplerotic Pathway

1. Laminaribiase
   H2O + Laminaribiose => 2 D-Glucose  (cytosol)
   Genes: WP_079242384.1 or WP_079242436.1
2. Laminarinase (extracellular)
   14 H2O + Laminarin (n=30 repeat units, beta -1,3 glc) => 15 Laminaribiose  (extracellular space)
   Genes: WP_079241422.1
Subsystem: Laminarine Metabolism

1. Mannose 1 phosphate guanylyltransferase, EC 2.7.7.13
   GTP + H+ + D-Mannose 1-phosphate => GDP-D-mannose + Diphosphate  (cytosol)
   Genes: WP_079240111.1
Subsystem: Fructose and mannose metabolism

1. Methylmalonate-semialdehyde dehydrogenase (propanol), EC 1.2.1.87
   CoA + NAD+ + Propanal <=> H+ + NADH + Propanoyl-CoA  (cytosol)
Subsystem: 1 2 Propanediol Catabolism

1. NADPHQR
   H+ + NADPH + Menaquinone 6 => NADP+ + Menaquinol 6  (cytosol)
   Genes: WP_079240660.1
Subsystem: Respiratory chain

1. NAPRTase, EC 2.4.2.11
   H+ + Nicotinate + 5-Phospho-alpha-D-ribose 1-diphosphate => Nicotinate D-ribonucleotide + Diphosphate  (cytosol)
   Genes: WP_034694646.1
Subsystem: Nicotinate and nicotinamide metabolism

1. Ammomnium proton dissociation
   H+ + Ammonia <=> Ammonium  (cytosol)
   Genes: none (spontaneous)
Subsystem: Other

1. Nucleoside-triphosphatase (ATP), EC 3.6.4.9
   ATP + H2O => ADP + H+ + Phosphate  (cytosol)
   Genes: WP_079240094.1 or WP_079241384.1 or WP_079242865.1
2. ATP maintenance requirement, EC 3.6.1.15, 3.6.1.3, 3.6.1.5
   ATP + H2O => ADP + H+ + Phosphate  (cytosol)
   Genes: none (spontaneous)
Subsystem: Biomass and maintenance functions

1. NTRARz
   Nitrate + Reduced thioredoxin => H2O + Nitrite + Oxidized thioredoxin  (cytosol)
   Genes: WP_034698496.1
Subsystem: Nitrite metabolism

1. Pyruvate dehydrogenase (lipoamide), EC 1.2.4.1
   H+ + Pyruvate + Lipoamide => CO2 + S-Acetyldihydrolipoamide  (cytosol)
   Genes: WP_079242400.1
2. Pyruvate dehydrogenase (dihydrolipoamide) reversible, EC 2.3.1.12
   CoA + S-Acetyldihydrolipoamide <=> Acetyl-CoA + Dihydrolipoamide  (cytosol)
Subsystem: Gluconeogenesis

1. Phenylacetyl-CoA oxygenase/reductase
   H2 + O2 + Phenylacetyl-CoA => 1,2-Dihydroxy-1,2-dihydrophenylacetyl-CoA  (cytosol)
   Genes: WP_034695794.1 and WP_034695796.1 and WP_079240345.1 and WP_079240346.1 and WP_079240348.1
Subsystem: Phenylalanine metabolism

1. Polyphosphate kinase
   ATP + Diphosphate => ADP + Inorganic triphosphate  (cytosol)
   Genes: WP_079242866.1 or WP_079242952.1
2. Polyphosphate kinase
   ATP + Phosphate => ADP + Diphosphate  (cytosol)
   Genes: WP_079242866.1 or WP_079242952.1
Subsystem: Respiration

1. Pyridoxine oxidase, EC 1.4.3.5
   O2 + Pyridoxine => Hydrogen peroxide + Pyridoxal  (cytosol)
   Genes: WP_034696874.1 or WP_079241136.1
Subsystem: Vitamin B6 metabolism

1. Pyridoxal oxidase, EC 1.4.3.5
   2 Hydrogen peroxide + Pyridoxamine => 2 H2O + Ammonium + 0.5 O2 + Pyridoxal  (cytosol)
   Genes: WP_034696874.1
Subsystem: Pyridoxine Metabolism

1. Raffinose hydrolase, EC 3.2.1.26
   H2O + Raffinose => D-Fructose + Melibiose  (periplasm)
Subsystem: Alternate Carbon source

1. Ribitol transport in via proton symporter
   H+ [extracellular space] + Ribitol [extracellular space] => H+ [cytosol] + Ribitol [cytosol]
2. Ribitol dehydrogenase, EC 1.1.1.56
   NAD+ + Ribitol <=> H+ + NADH + D-Ribulose  (cytosol)
   Genes: WP_079243916.1
Subsystem: Pentose and glucuronate interconversions

1. Sulfite reductase  NADPH2, EC 1.8.1.2
   4 H+ + 3 NADPH + Sulfite => 3 H2O + Hydrogen sulfide + 3 NADP+  (cytosol)
   Genes: WP_079241738.1 or WP_079241739.1
Subsystem: Phosphate and sulfur

1. DTDP-4-dehydrorhamnose reductase, EC 1.1.1.133
   DTDP-L-rhamnose + NADP+ <=> DTDP-4-dehydro-6-deoxy-L-mannose + H+ + NADPH  (cytosol)
   Genes: WP_079243409.1
Subsystem: Lipopolysaccharide biosynthesis

1. Hydrogen peroxide reductase (thioredoxin), EC 1.11.1.16
   Hydrogen peroxide + Reduced thioredoxin => 2 H2O + Oxidized thioredoxin  (cytosol)
   Genes: (trxA and WP_079243729.1) or (WP_079242183.1 and WP_079242763.1) or (WP_079242183.1 and WP_079242818.1) or (WP_079242818.1 and WP_079243729.1)
Subsystem: Cofactor and Prosthetic Group Metabolism